A KEGG organism pathway
Organism: Pogonomyrmex barbatus (red harvester ant) (Eukaryotes > Animals > Insects > Hymenoptera)
Projected from a reference pathway through KEGG orthologs, so not all of it need apply to this organism.

Interactions and regulation (reference wiring, genes placed by orthology):
* chico activates Pi3K92E/Pi3K21B.
* Pi3K92E/Pi3K21B activates Phosphatidylinositol-3,4,5-trisphosphate.
* Phosphatidylinositol-3,4,5-trisphosphate activates Akt.
* Akt activates Adcy2 group (Adcy2, Ac3, Adcy8, Ac13E, 105430765 [ADCY5]).
* Akt inhibits foxo by phosphorylation.
* Akt activates Tor/raptor/PRAS40 by phosphorylation.
* Akt indirectly activates AMPKalpha/alc.
* Adcy2 group activates 3',5'-Cyclic AMP.
* 3',5'-Cyclic AMP activates Pka-C1.
* Pka-C1 inhibits foxo by phosphorylation.
* foxo induces expression of Sod2, Cat and Atg5.
* AMPKalpha/alc inhibits Tor/raptor/PRAS40.
* Tor/raptor/PRAS40 activates 105425499 [RPS6KB]/105426562 [RPS6KB] by phosphorylation.
* Ras85D activates Pi3K92E/Pi3K21B.
* Akt activates Tor/raptor by phosphorylation.
* foxo induces expression of Sod2 group (Sod2, Sod1, 105422018 [SOD1], 105422021 [SOD1]) and Hsc70-4 group (Hsc70-4, 105427918 [HSPA1_6_8], 105431451 [CRYAB], 105431452 [CRYAB], 105432225 [CRYAB]).
* Tor/raptor activates 105425499 [RPS6KB]/105426562 [RPS6KB] by phosphorylation.
* Tor/raptor inhibits Thor.
* Thor induces expression of Sod2 group and Hsc70-4 group.
* Sirt1 activates foxo.
* AMPKalpha/alc inhibits Tor/raptor.
* HDAC1/105428907 [HDAC1_2] indirectly inhibits Sirt1.
* chico activates Pi3K92E.
* Pi3K92E activates Phosphatidylinositol-3,4,5-trisphosphate.
* 105425499 [RPS6KB]/105426562 [RPS6KB] inhibits 105425688 [FOXA2].
* 105425688 [FOXA2] induces expression of Sod2 and Cat.
* Ras85D activates ACXD.
* ACXD activates 3',5'-Cyclic AMP.

Genes:
* ILP-2 (105432563): LIRP-like [K04526]
* chico (105427691): mucin-12 isoform X1 [K16172]
* Ras85D (105428488): GTPase HRas [K07827]
* Pi3K92E (105432118): phosphatidylinositol 4,5-bisphosphate 3-kinase catalytic subunit delta isoform [K00922; EC 2.7.1.153]
* Pi3K21B (105430848): LOW QUALITY PROTEIN: uncharacterized protein LOC105430848 [K02649]
* Akt (105429603): RAC-beta serine/threonine-protein kinase [K04456; EC 2.7.11.1]
* Adcy2 (105425936): adenylate cyclase type 2 isoform X1 [K08042; EC 4.6.1.1]
* Ac3 (105427823): adenylate cyclase type 3 [K08043; EC 4.6.1.1]
* 105430765: LOW QUALITY PROTEIN: adenylate cyclase type 6 [K08045; EC 4.6.1.1]
* Adcy8 (105425253): adenylate cyclase type 8 isoform X1 [K08048; EC 4.6.1.1]
* Ac13E (105427028): uncharacterized protein LOC105427028 isoform X1 [K08049; EC 4.6.1.1]
* Pka-C1 (105430845): cAMP-dependent protein kinase catalytic subunit [K04345; EC 2.7.11.11]
* foxo (105431952): forkhead box protein O-like isoform X1 [K09408]
* Sod2 (105433461): superoxide dismutase [Mn], mitochondrial [K04564; EC 1.15.1.1]
* Cat (105424623): catalase [K03781; EC 1.11.1.6]
* Atg5 (105424332): autophagy protein 5 [K08339]
* AMPKalpha (105426255): 5'-AMP-activated protein kinase catalytic subunit alpha-2 [K07198; EC 2.7.11.31]
* alc (105434289): 5'-AMP-activated protein kinase subunit beta-1 isoform X1 [K07199]
* Tor (105424520): serine/threonine-protein kinase mTOR isoform X1 [K07203; EC 2.7.11.1]
* raptor (105427154): regulatory-associated protein of mTOR isoform X1 [K07204]
* PRAS40 (105427247): uncharacterized protein LOC105427247 isoform X1 [K16184]
* 105425499: ribosomal protein S6 kinase beta-2-like [K04688; EC 2.7.11.1]
* 105426562: ribosomal protein S6 kinase beta-1 [K04688; EC 2.7.11.1]
* Sirt1 (105431398): NAD-dependent protein deacetylase sirtuin-1 isoform X1 [K11411; EC 2.3.1.286]
* 105422018: superoxide dismutase [Cu-Zn]-like [K04565; EC 1.15.1.1]
* 105422021: superoxide dismutase [Cu-Zn], chloroplastic-like [K04565; EC 1.15.1.1]
* Sod1 (105423649): superoxide dismutase [Cu-Zn] [K04565; EC 1.15.1.1]
* Thor (105425033): eukaryotic translation initiation factor 4E-binding protein 2 [K18644]
* Hsc70-4 (105424160): heat shock 70 kDa protein cognate 4 [K03283]
* 105427918: heat shock 70 kDa protein cognate 4 [K03283]
* 105431451: heat shock protein Hsp-12.2-like [K09542]
* 105431452: protein lethal(2)essential for life-like [K09542]
* 105432225: protein lethal(2)essential for life [K09542]
* 105428907: histone deacetylase Rpd3-like [K06067; EC 3.5.1.98]
* HDAC1 (105428909): histone deacetylase Rpd3-like isoform X1 [K06067; EC 3.5.1.98]
* 105425688: silk gland factor 1 [K08035]
* ACXD (105432861): adenylate cyclase type 2-like isoform X1 [K01768; EC 4.6.1.1]
* 105429610: caseinolytic peptidase [K03695]

This pathway is Longevity regulating pathway - multiple species - Pogonomyrmex barbatus (red harvester ant).
KEGG pathway pbar04213
Class: Organismal Systems > Aging

Aging is a complex process of accumulation of molecular, cellular, and organ damage, leading to loss of function and increased vulnerability to disease and death. Despite the complexity of aging, recent work has shown that dietary restriction (DR) and genetic down-regulation of nutrient-sensing pathways, namely IIS (insulin/insulin-like growth factor signalling) and TOR (target-of- rapamycin) can substantially increase healthy life span of laboratory model organisms. These nutrient signaling pathways are conserved in various organisms. In worms, flies, and mammals, DR reduces signalling through IIS/TOR pathways, deactivating the PI3K/Akt/TOR intracellular signalling cascade and consequently activating the antiaging FOXO family transcription factor(s). In yeast, the effects of DR on life- span extension are associated with reduced activities of the TOR/Sch9 and Ras/PKA pathways and require the serine-threonine kinase Rim15 and transcription factors Gis1 and Msn2/4. These transcription factors (FOXO, DAF-16, Gis1, and Msn2/4) transactivate genes involved in resistance to oxidative stress, energy metabolism, DNA damage repair, glucose metabolism, autophagy and protection of proteins by chaperones.
